# Sulfur metabolism - Streptomyces phaeolivaceus
KEGG pathway sphv00920
Organism: Streptomyces phaeolivaceus (Prokaryotes > Bacteria > Actinomycetota > Streptomyces)
Genes are placed on KEGG's reference pathway by orthology. The organism may not use every step.
Class: Metabolism > Energy metabolism

[Assimilatory sulfate reduction, sulfate => H2S (module M00176, complete in this genome)]
1. Sulfate <=> Adenylyl sulfate. ATP + Sulfate <=> Diphosphate + Adenylyl sulfate (R00529, EC 2.7.7.4). Catalysed by sulfate adenylyltransferase subunit 1: F9278_37195, F9278_38235; sulfate adenylyltransferase subunit 2: cysD (F9278_37200), cysD (F9278_38240).
2. Adenylyl sulfate => 3'-Phosphoadenylyl sulfate. ATP + Adenylyl sulfate <=> ADP + 3'-Phosphoadenylyl sulfate (R00509, EC 2.7.1.25). Catalysed by adenylylsulfate kinase: cysC (F9278_37205), cysC (F9278_38245).
3. 3'-Phosphoadenylyl sulfate => Sulfite. Thioredoxin + 3'-Phosphoadenylyl sulfate <=> Thioredoxin disulfide + Sulfite + Adenosine 3',5'-bisphosphate (R02021, EC 1.8.4.8). Catalysed by phosphoadenosine phosphosulfate reductase: F9278_38250.
4. Sulfite <=> Hydrogen sulfide. Hydrogen sulfide + 3 NADP+ + 3 H2O <=> Sulfite + 3 NADPH + 3 H+ (R00858, EC 1.8.1.2). Catalysed by sulfite reductase (NADPH) flavoprotein alpha-component: F9278_25695, F9278_37105. Alternatively: Hydrogen sulfide + 6 Oxidized ferredoxin + 3 H2O <=> Sulfite + 6 Reduced ferredoxin + 6 H+ (R00859, EC 1.8.7.1). Catalysed by sulfite reductase (ferredoxin): F9278_38260.

[Dimethylsulfoniopropionate (DMSP) degradation, demethylation pathway, DMSP => methanethiol (module M00990, partly present)]
1. S,S-Dimethyl-beta-propiothetin => 3-(Methylthio)propanoate. Reaction R10333. No gene is listed for this step.
2. 3-(Methylthio)propanoate => 3-(Methylthio)propanoyl-CoA. Reaction R10820. No gene is listed for this step.
3. 3-(Methylthio)propanoyl-CoA => 3-(Methylthio)acryloyl-CoA. 3-(Methylthio)propanoyl-CoA + Acceptor <=> 3-(Methylthio)acryloyl-CoA + Reduced acceptor (R11130, EC 1.3.99.41). Catalysed by 3-(methylsulfanyl)propanoyl-CoA dehydrogenase: F9278_04885.
4. 3-(Methylthio)acryloyl-CoA => Methanethiol + Acetaldehyde. 3-(Methylthio)acryloyl-CoA + 2 H2O <=> Acetaldehyde + Methanethiol + CoA + CO2 (R10936, EC 4.2.1.155). Catalysed by (methylthio)acryloyl-CoA hydratase: F9278_04880.

[Further reactions]
- O-Succinyl-L-homoserine + Hydrogen sulfide => Succinate + L-Homocysteine. O-Succinyl-L-homoserine + Hydrogen sulfide <=> L-Homocysteine + Succinate (R01288, EC 2.5.1.48). Catalysed by cystathionine gamma-synthase: F9278_31930.
- Thiosulfate => Sulfite. Thiosulfate + Cyanide ion <=> Sulfite + Thiocyanate (R01931, EC 2.8.1.1). Catalysed by thiosulfate/3-mercaptopyruvate sulfurtransferase: F9278_03035, F9278_21965, F9278_36890, F9278_44635.
- L-Homoserine => O-Succinyl-L-homoserine. Succinyl-CoA + L-Homoserine <=> CoA + O-Succinyl-L-homoserine (R01777, EC 2.3.1.46). Catalysed by homoserine O-acetyltransferase/O-succinyltransferase: F9278_44645.
- Alkanesulfonate => Sulfite. Alkanesulfonate + Reduced FMN + Oxygen <=> Aldehyde + FMN + Sulfite + H2O (R07210, EC 1.14.14.5). Catalysed by FMN reductase: ssuE (F9278_00665), F9278_29600; alkanesulfonate monooxygenase: F9278_02105, F9278_03055.
- Dimethyl sulfone => Methanesulfonic acid. Dimethyl sulfone + 2 Reduced FMN + 2 Oxygen <=> Methanesulfonic acid + Formaldehyde + 2 FMN + 2 H2O (R10203, EC 1.14.14.35). Catalysed by dimethylsulfone monooxygenase: sfnG (F9278_02125).
- Methanesulfonic acid => Sulfite. Methanesulfonic acid + Reduced FMN + Oxygen <=> FMN + Sulfite + H2O + Formaldehyde (R10206, EC 1.14.14.34, 1.14.14.5). Catalysed by FMN reductase: ssuE, F9278_29600; alkanesulfonate monooxygenase: F9278_02105, F9278_03055.

[Other genes on the map]
- F9278_03050: ABC transporter substrate-binding protein [K15553]
- F9278_03060: ABC transporter substrate-binding protein [K15553]
- F9278_04645: ABC transporter substrate-binding protein [K15553]
- F9278_14355: PhnD/SsuA/transferrin family substrate-binding protein [K15553]
- F9278_30115: PhnD/SsuA/transferrin family substrate-binding protein [K15553]
- F9278_38225: aliphatic sulfonate ABC transporter substrate-binding protein [K15553]
- F9278_03040: ABC transporter permease [K15554]
- F9278_04635: ABC transporter permease [K15554]
- F9278_14360: ABC transporter permease [K15554]
- F9278_30110: ABC transporter permease [K15554]
- F9278_38215: ABC transporter permease [K15554]
- F9278_03045: ABC transporter ATP-binding protein [K15555; EC 7.6.2.14]
- F9278_04640: ABC transporter ATP-binding protein [K15555; EC 7.6.2.14]
- F9278_14365: ABC transporter ATP-binding protein [K15555; EC 7.6.2.14]
- F9278_30100: ABC transporter ATP-binding protein [K15555; EC 7.6.2.14]
- F9278_38220: ABC transporter ATP-binding protein [K15555; EC 7.6.2.14]

[Modules complete in this genome]
- Assimilatory sulfate reduction, sulfate => H2S (M00176)
